Pathway: Tryptophan metabolism - Mogibacterium neglectum
KEGG pathway mnl00380
Organism: Mogibacterium neglectum (Prokaryotes > Bacteria > Clostridia > Mogibacterium)
Projected from a reference pathway through KEGG orthologs, so not all of it need apply to this organism.
Only part of this genome's gene assignments is listed here.
Class: Metabolism > Amino acid metabolism

Reactions
- 2-Oxoadipate => Glutaryl-CoA. 2-Oxoadipate + CoA + NAD+ <=> Glutaryl-CoA + CO2 + NADH + H+ (R01933, EC 1.2.1.-). Catalysed by dihydrolipoyl dehydrogenase: lpdA (QU661_08030).
